Spermidine biosynthesis in Polyangium fumosum

Class: Amine and polyamine biosynthesis. Proteins placed by automatic annotation (unreviewed entries).

Sub-pathway: spermidine from putrescine
Step 1 of 1: spermidine synthase (EC 2.5.1.16). Genes: speE (E8A74_23990, A0A4U1J9X7)
  S-adenosyl 3-(methylsulfanyl)propylamine + putrescine = S-methyl-5'-thioadenosine + spermidine + H(+) [RHEA:12721]
